Nucleotide excision repair - Streptomyces phaeoluteigriseus
KEGG pathway sphw03420
Organism: Streptomyces phaeoluteigriseus (Prokaryotes > Bacteria > Actinomycetota > Streptomyces)
Genes are placed on KEGG's reference pathway by orthology. The organism may not use every step.
Class: Genetic Information Processing > Replication and repair

## Genes
* mfd (NFX46_36395): transcription-repair coupling factor [K03723; EC 5.6.2.4]
* NFX46_24895: excinuclease ABC subunit UvrA [K03701]
* uvrA (NFX46_30445): excinuclease ABC subunit UvrA [K03701]
* uvrB (NFX46_30510): excinuclease ABC subunit UvrB [K03702]
* uvrC (NFX46_30430): excinuclease ABC subunit UvrC [K03703]
* pcrA (NFX46_04275): DNA helicase PcrA [K03657; EC 5.6.2.4]
* NFX46_05905: ATP-dependent helicase [K03657; EC 5.6.2.4]
* NFX46_05925: ATP-dependent DNA helicase UvrD2 [K03657; EC 5.6.2.4]
* polA (NFX46_30745): DNA polymerase I [K02335; EC 2.7.7.7]
* ligA (NFX46_26195): NAD-dependent DNA ligase LigA [K01972; EC 6.5.1.2]
* ligA (NFX46_07355): NAD-dependent DNA ligase LigA [K01972; EC 6.5.1.2]
* NFX46_37775: DEAD/DEAH box helicase [K10843; EC 5.6.2.4]
